Protein homeostasis > ubiquitin-proteasome system > 26S proteasome > 19S regulatory particle > non-ATPase components > regulatory component RPN6
Chlamydomonas reinhardtii, MapMan bin assignment (PLAZA 5.0)

Identifier: 19.2.5.2.2.5
Parent bin: Protein homeostasis > ubiquitin-proteasome system > 26S proteasome > 19S regulatory particle > non-ATPase components

Genes assigned to this bin (1):
- CHLRE_02g097650v5 (uncharacterized protein)
